D-glucarate degradation in Thauera humireducens

Class: Carbohydrate acid metabolism. Proteins placed by automatic annotation (unreviewed entries).

Sub-pathway: 2,5-dioxopentanoate from D-glucarate
Step 1 of 2: glucarate dehydratase (EC 4.2.1.40). Genes: gudD (AC731_014325, A0A127K7R7)
  D-glucarate = 5-dehydro-4-deoxy-D-glucarate + H2O [RHEA:14573]
